Organism: Eucalyptus grandis
Source: MapMan bin assignment (PLAZA 5.0)

P4-type ATPase component (16):
LOC104449992, LOC104433321, LOC104445861, Eucgr.E04363, Eucgr.E02021, Eucgr.E02025, LOC104453848, LOC104419254, LOC104433584, LOC104421241, LOC104444677, LOC104424936, LOC104454060, Eucgr.E04360, Eucgr.J02845, LOC104425118

Regulatory component (3):
- LOC104451039 (ALA-interacting subunit 3)
- LOC104452693 (ALA-interacting subunit 3)
- LOC104452692 (ALA-interacting subunit 3)

MapMan bin: Lipid metabolism > lipid trafficking > endoplasmic reticulum-plastid lipid transfer > phospholipid transverse translocation > ALA-ALIS flippase complex
Identifier: 5.8.2.1.1
Parent bin: Lipid metabolism > lipid trafficking > endoplasmic reticulum-plastid lipid transfer > phospholipid transverse translocation
Child terms with annotated genes: Lipid metabolism > lipid trafficking > endoplasmic reticulum-plastid lipid transfer > phospholipid transverse translocation > ALA-ALIS flippase complex > P4-type ATPase component ALA (16); Lipid metabolism > lipid trafficking > endoplasmic reticulum-plastid lipid transfer > phospholipid transverse translocation > ALA-ALIS flippase complex > regulatory component ALIS (3)
